DNA replication in Mycobacterium angelicum

Class: Genetic information processing. Proteins placed by automatic annotation (unreviewed entries).

Member: ribonucleoside-diphosphate reductase (EC 1.17.4.1). Genes: BST12_05515 (A0A1X0A2Z3), BST12_05485 (A0A1X0A2Z5)
  a 2'-deoxyribonucleoside 5'-diphosphate + [thioredoxin]-disulfide + H2O = a ribonucleoside 5'-diphosphate + [thioredoxin]-dithiol [RHEA:23252]
